CO2 fixation into oxaloacetate (anaplerotic)

Organism: Synechococcus sp. PCC 11901
Source: CyanoCyc_PCC11901 (gene list; steps from MetaCyc) (computationally predicted pathway/genome database)

Identifier: PWYQT-4429
Synonyms: CO2 fixation into oxaloacetic acid (anaplerotic)
Pathway class: CO2 Fixation
Expected taxonomic range: Cyanobacteriota; Archaea; Viridiplantae
References: PMID 17894783, 9478969, 16283377, 10515911, 20202167

Summary (from the reference record of this pathway):
This anapleurotic pathway replenishes the intermediates of the TCA cycle I (prokaryotic).

Phosphoenolpyruvate carboxylase (PEPC) is an enzyme often associated with photosynthesis in C4 plants such as Zea mays (see C4 photosynthetic carbon assimilation cycle, NADP-ME type). However, in C3 plants, such as Arabidopsis thaliana, this enzyme plays a role in several processes such as replenishing depleted TCA cycle compounds that have been used for nitrogen assimilation or other tasks [PMID 17894783, 20202167].

The enzyme, which is the major anapleurotic source for the replenishement of TCA cycle intermediates, achieves this function by fixing CO2 into oxaloacetate.

The pathway also plays an important part in some autotrophic bacteria and archaea such as the thermophilic methanogenic archaebacterium Methanothermobacter thermautotrophicus. The organism is an autotrophic anaerobe that can grow on a gas mixture of CO2 and H2 as its carbon and energy sources, respectively. One of the mechanisms by which the organism fixes CO2 is by pyruvate carboxylase [PMID 9478969].

The enzyme accepts only hydrogen carbonate molecules, which are catalytically produced from CO2 by the enzyme carbonic anhydrase [PMID 10515911].

Reactions in order:
1. CO2 + H2O <=> hydrogen carbonate + H+ (EC 4.2.1.1; RXN0-5224)
2. phosphoenolpyruvate + hydrogen carbonate => phosphate + oxaloacetate (EC 4.1.1.31; PEPCARBOX-RXN)

Genes (6): FEK30_RS11260, FEK30_RS14290, FEK30_RS13475, FEK30_RS04915, FEK30_RS03395, FEK30_RS03390
